Isopentenyl diphosphate biosynthesis via DXP pathway in Streptomyces natalensis ATCC 27448

Class: Isoprenoid biosynthesis. Proteins placed by automatic annotation (unreviewed entries).

Sub-pathway: isopentenyl diphosphate from 1-deoxy-D-xylulose 5-phosphate
Step 1 of 6: 1-deoxy-D-xylulose-5-phosphate reductoisomerase (EC 1.1.1.267). Genes: dxr (SNA_32390, A0A0D7CD79)
  2-C-methyl-D-erythritol 4-phosphate + NADP(+) = 1-deoxy-D-xylulose 5-phosphate + NADPH + H(+) [RHEA:13717]
Step 2 of 6: 2-C-methyl-D-erythritol 4-phosphate cytidylyltransferase (EC 2.7.7.60). Genes: ispD (SNA_37390, A0A0D7CCS4)
  2-C-methyl-D-erythritol 4-phosphate + CTP + H(+) = 4-CDP-2-C-methyl-D-erythritol + diphosphate [RHEA:13429]
Step 3 of 6: 4-(cytidine 5'-diphospho)-2-C-methyl-D-erythritol kinase (EC 2.7.1.148). Genes: ispE (SNA_04510, A0A0D7CSG2)
  4-CDP-2-C-methyl-D-erythritol + ATP = 4-CDP-2-C-methyl-D-erythritol 2-phosphate + ADP + H(+) [RHEA:18437]
Step 4 of 6: 2-C-methyl-D-erythritol 2,4-cyclodiphosphate synthase (EC 4.6.1.12). Genes: ispF (SNA_37385, A0A0D7CBQ3)
  4-CDP-2-C-methyl-D-erythritol 2-phosphate = 2-C-methyl-D-erythritol 2,4-cyclic diphosphate + CMP [RHEA:23864]
Step 5 of 6: (E)-4-hydroxy-3-methylbut-2-enyl-diphosphate synthase (flavodoxin) (EC 1.17.7.3). Genes: ispG (SNA_32380, A0A0D7CC69), ispG (SNA_20575, A0A0D7CJL7)
  (2E)-4-hydroxy-3-methylbut-2-enyl diphosphate + oxidized [flavodoxin] + H2O + 2 H(+) = 2-C-methyl-D-erythritol 2,4-cyclic diphosphate + reduced [flavodoxin] [RHEA:43604]
Step 6 of 6: 4-hydroxy-3-methylbut-2-enyl diphosphate reductase (EC 1.17.7.4). Genes: ispH (SNA_34985, A0A0D7CEM1)
  isopentenyl diphosphate + 2 oxidized [2Fe-2S]-[ferredoxin] + H2O = (2E)-4-hydroxy-3-methylbut-2-enyl diphosphate + 2 reduced [2Fe-2S]-[ferredoxin] + 2 H(+) [RHEA:24488]
  dimethylallyl diphosphate + 2 oxidized [2Fe-2S]-[ferredoxin] + H2O = (2E)-4-hydroxy-3-methylbut-2-enyl diphosphate + 2 reduced [2Fe-2S]-[ferredoxin] + 2 H(+) [RHEA:24825]
